Malonyl-CoA biosynthesis in Cribrihabitans marinus

Class: Lipid metabolism. Proteins placed by automatic annotation (unreviewed entries).

Sub-pathway: malonyl-CoA from acetyl-CoA
Step 1 of 1: biotin carboxylase (EC 6.3.4.14). Genes: SAMN05444007_102213 (A0A1H6SXY5)
  N(6)-biotinyl-L-lysyl-[protein] + hydrogencarbonate + ATP = N(6)-carboxybiotinyl-L-lysyl-[protein] + ADP + phosphate + H(+) [RHEA:13501]
Step 1 of 1: acetyl-CoA carboxytransferase (EC 2.1.3.15). Genes: accD (SAMN05444007_104202, A0A1H6XWY5), accA (SAMN05444007_10913, A0A1H7CX84)
  N(6)-carboxybiotinyl-L-lysyl-[protein] + acetyl-CoA = N(6)-biotinyl-L-lysyl-[protein] + malonyl-CoA [RHEA:54728]
